Organism: Loxia leucoptera. Proteins placed by automatic annotation (unreviewed entries).

Sub-pathway: glutaryl-CoA from L-lysine
Step 1 of 6: saccharopine dehydrogenase (NADP(+), L-lysine-forming) (EC 1.5.1.8); saccharopine dehydrogenase (NAD(+), L-glutamate-forming) (EC 1.5.1.9). Genes: Aass (LOXLEU_R09850, A0A7K9GIH9)
  L-saccharopine + NADP(+) + H2O = L-lysine + 2-oxoglutarate + NADPH + H(+) [RHEA:19373]
  L-saccharopine + NAD(+) + H2O = (S)-2-amino-6-oxohexanoate + L-glutamate + NADH + H(+) [RHEA:24520]

Not placed at a step:
Other members. Genes: Dlst (LOXLEU_R10978, A0A7K9GV83)

Pathway: L-lysine degradation via saccharopine pathway (amino-acid degradation) in Loxia leucoptera.
